Organism: Aphis glycines. Proteins placed by automatic annotation (unreviewed entries).

Member: cytochrome-c oxidase (EC 7.1.1.9). Genes: COI (A5HBY6), COX1 (A0A191SF25)
  4 Fe(II)-[cytochrome c] + O2 + 8 H(+)(in) = 4 Fe(III)-[cytochrome c] + 2 H2O + 4 H(+)(out) [RHEA:11436]

Pathway: oxidative phosphorylation (energy metabolism) in Aphis glycines.
